Cell cycle organisation > organelle division > plastid division > FtsZ prokaryotic-tubulin filaments
Lactuca sativa, MapMan bin assignment (PLAZA 5.0)

Identifier: 13.6.1.1
Parent bin: Cell cycle organisation > organelle division > plastid division
Child terms with annotated genes: Cell cycle organisation > organelle division > plastid division > FtsZ prokaryotic-tubulin filaments > component FtsZ1 (1); Cell cycle organisation > organelle division > plastid division > FtsZ prokaryotic-tubulin filaments > component FtsZ2 (2)

Cell cycle organisation > organelle division > plastid division > FtsZ prokaryotic-tubulin filaments > component FtsZ1 (1):
- Lsat_1_v5_gn_7_113600

Cell cycle organisation > organelle division > plastid division > FtsZ prokaryotic-tubulin filaments > component FtsZ2 (2):
- Lsat_1_v5_gn_5_166181
- Lsat_1_v5_gn_9_20520
